# Biosynthesis of vancomycin group antibiotics - Limnobacter thiooxidans
KEGG pathway lto01055
Organism: Limnobacter thiooxidans (Prokaryotes > Bacteria > Betaproteobacteria > Limnobacter)
Derived from the reference map by orthology, which does not show that the pathway is active here.
Class: Metabolism > Metabolism of terpenoids and polyketides

Reactions:
* dTDP-glucose => dTDP-4-oxo-6-deoxy-D-glucose. dTDP-glucose <=> dTDP-4-oxo-6-deoxy-D-glucose + H2O (R06513, EC 4.2.1.46). Catalysed by dTDP-glucose 4,6-dehydratase: rfbB (RGQ30_03000).
* (S)-4-Hydroxymandelate => 4-Hydroxyphenylglyoxylate. (S)-4-Hydroxymandelate + Oxygen <=> 4-Hydroxyphenylglyoxylate + Hydrogen peroxide (R06633, EC 1.1.3.46). Catalysed by 4-hydroxymandelate oxidase: RGQ30_23430.
